One subsystem of Roseitalea-porphyridii (paromita98/RECONSTRUCTION-OF-GENOME-SCALE-METABOLIC-MODEL), a genome-scale metabolic model of Roseitalea porphyridii: 4 reactions.

reaction | equation | compartment | EC | gene rule | PMID
chlorophyllide-a:NADP+ oxidoreductase | H+ + NADPH + Divinyl chlorophyllide a → NADP + Chlorophyllide | cytosol | 1.3.1.75 | - | -
chlorophyllide-a:phytyl-diphosphate phytyltransferase | H+ + Phytyl diphosphate + Chlorophyllide ⇌ PPi + Chlorophyll a | cytosol | 2.5.1.62 | - | -
chlorophyllide-a:NADP+ oxidoreductase | H+ + NADPH + Divinylprotochlorophyllide → NADP + Protochlorophyllide | cytosol | 1.3.1.75 | - | -
chlorophyllide-b:phytyl-diphosphate phytyltransferase | Phytyl diphosphate + Chlorophyllide b ⇌ PPi + H+ + Chlorophyll b | cytosol | 2.5.1.62 | - | -

Subsystem: chlorophyll a biosynthesis I